Organism: Bos taurus
EC: 6.2.1.-

## Function
Mediates the ATP-dependent import of long-chain fatty acids (LCFA) into the cell by mediating their translocation at the plasma membrane. Has also an acyl-CoA ligase activity for long-chain and very-long-chain fatty acids. May act directly as a bona fide transporter, or alternatively, in a cytoplasmic or membrane-associated multimeric protein complex to trap and draw fatty acids towards accumulation. Plays a pivotal role in regulating available LCFA substrates from exogenous sources in tissues undergoing high levels of beta-oxidation or triglyceride synthesis. May be involved in regulation of cholesterol metabolism.

## Reactions catalysed
Phytanic acid + Adenosine triphosphate + Coenzyme A => Phytanoyl-CoA + Adenosine diphosphate + Pyrophosphate

Enzyme or complex: Very long-chain acyl-CoA synthetase (Long-chain fatty acid transport protein 1, SLC27A1, UniProt Q3ZKN0)